Lysine metabolism in Arcobacter nitrofigilis DSM 7299
Subsystem of EMBL GEMs Arcobacter nitrofigilis DSM 7299, a genome-scale metabolic model of Arcobacter nitrofigilis DSM 7299. It holds 6 reactions and 5 genes.
The model file names no subsystems; reactions are grouped by the subsystem or pathway that their identifiers have in BiGG, VMH, KEGG or MetaCyc, so a group may be only a fragment of its pathway.

- L-Lysine + O2 → CO2 + H+ + H2O + 5-Aminopentanamide in the cytosol. Lysine oxygenase (EC 1.13.12.2), no gene assigned.
- H2O + 5-Aminopentanamide → 5-Aminopentanoate + Ammonia in the cytosol. APENTAMAH (EC 3.5.1.30), encoded by WP_013133917.1.
- 2-Oxoglutarate + 5-Aminopentanoate ⇌ L-Glutamate + 5-Oxopentanoate in the cytosol. 5-aminopentanoate:2-oxoglutarate aminotransferase (EC 2.6.1.48), no gene assigned.
- H2O + NAD+ + 5-Oxopentanoate → 2 H+ + NADH + Glutarate in the cytosol. Glutarate-semialdehyde:NAD+ oxidoreductase (EC 1.2.1.20), encoded by WP_013135026.1 or WP_013135109.1 or WP_013136855.1.
- ATP + CoA + Glutarate → ADP + Phosphate + Glutaryl-CoA in the cytosol. Glutaryl-CoA synthetase (EC 6.2.1.6), encoded by WP_013136480.1.
- FAD + H+ + Glutaryl-CoA → Crotonoyl-CoA + CO2 + FADH2 in the cytosol. Glutaryl-CoA dehydrogenase (citosol) (EC 1.3.99.7), no gene assigned.

Genes: WP_013133917.1, WP_013136480.1, WP_013135026.1, WP_013135109.1, WP_013136855.1